Regulon: Carubv10019345m.g targets
Species: Capsella rubella
Database: PlantRegMap
Method: promoter scan with the factor's binding motif, no further support

Genes with the motif in their promoter (141):
Carubv10027462m.g, Carubv10021604m.g, Carubv10021764m.g, Carubv10001845m.g, Carubv10022807m.g, Carubv10010192m.g, Carubv10020231m.g, Carubv10023266m.g, Carubv10017088m.g, Carubv10022097m.g, Carubv10025059m.g, Carubv10018087m.g, Carubv10005314m.g, Carubv10002386m.g, Carubv10007801m.g, Carubv10019600m.g, Carubv10024490m.g, Carubv10010287m.g, Carubv10003442m.g, Carubv10005214m.g, Carubv10023728m.g, Carubv10008627m.g, Carubv10013160m.g, Carubv10020481m.g, Carubv10016200m.g,
Carubv10025328m.g, Carubv10016609m.g, Carubv10027264m.g, Carubv10025031m.g, Carubv10003782m.g, Carubv10011984m.g, Carubv10013208m.g, Carubv10001947m.g, Carubv10023012m.g, Carubv10015723m.g, Carubv10021767m.g, Carubv10006110m.g, Carubv10012564m.g, Carubv10016994m.g, Carubv10002330m.g, Carubv10015266m.g, Carubv10002775m.g, Carubv10000458m.g, Carubv10024286m.g, Carubv10004075m.g, Carubv10022096m.g, Carubv10007709m.g, Carubv10003235m.g, Carubv10019455m.g, Carubv10023500m.g,
Carubv10025536m.g, Carubv10004173m.g, Carubv10011740m.g, Carubv10014455m.g, Carubv10016471m.g, Carubv10011933m.g, Carubv10026400m.g, Carubv10011830m.g, Carubv10014773m.g, Carubv10014593m.g, Carubv10021808m.g, Carubv10010206m.g, Carubv10021180m.g, Carubv10020606m.g, Carubv10015958m.g, Carubv10004358m.g, Carubv10000219m.g, Carubv10011237m.g, Carubv10010875m.g, Carubv10025655m.g, Carubv10021386m.g, Carubv10007245m.g, Carubv10013597m.g, Carubv10009992m.g, Carubv10017475m.g,
Carubv10003657m.g, Carubv10025034m.g, Carubv10001860m.g, Carubv10015154m.g, Carubv10012299m.g, Carubv10017611m.g, Carubv10004099m.g, Carubv10009221m.g, Carubv10023301m.g, Carubv10002859m.g, Carubv10001757m.g, Carubv10024869m.g, Carubv10009897m.g, Carubv10024848m.g, Carubv10023283m.g, Carubv10009029m.g, Carubv10014775m.g, Carubv10003141m.g, Carubv10015388m.g, Carubv10023199m.g, Carubv10013888m.g, Carubv10019067m.g, Carubv10022718m.g, Carubv10019745m.g, Carubv10017968m.g,
Carubv10006438m.g, Carubv10009367m.g, Carubv10004219m.g, Carubv10021427m.g, Carubv10008345m.g, Carubv10002311m.g, Carubv10001619m.g, Carubv10002675m.g, Carubv10012413m.g, Carubv10004825m.g, Carubv10024458m.g, Carubv10005072m.g, Carubv10027627m.g, Carubv10025013m.g, Carubv10024226m.g, Carubv10007009m.g, Carubv10018836m.g, Carubv10028247m.g, Carubv10022435m.g, Carubv10024392m.g, Carubv10016392m.g, Carubv10011013m.g, Carubv10002172m.g, Carubv10004524m.g, Carubv10003615m.g,
Carubv10015705m.g, Carubv10003412m.g, Carubv10010235m.g, Carubv10021383m.g, Carubv10020543m.g, Carubv10028576m.g, Carubv10020579m.g, Carubv10014064m.g, Carubv10022668m.g, Carubv10005293m.g, Carubv10024638m.g, Carubv10023135m.g, Carubv10016820m.g, Carubv10024506m.g, Carubv10019670m.g, Carubv10010630m.g
